Thiomicrorhabdus immobilis Am19
===============================

Carbohydrate-active enzymes of this genome, by CAZy family (locus or protein name [GenBank protein]).
Taxonomy ID: 2791037
Lineage: cellular organisms; Bacteria; Pseudomonadati; Pseudomonadota; Gammaproteobacteria; Thiotrichales; Piscirickettsiaceae; Thiomicrorhabdus
Glycoside Hydrolases (GH) in 14 proteins; GlycosylTransferases (GT) in 22 proteins; Carbohydrate Esterases (CE) in 1 proteins; Carbohydrate-Binding Modules (CBM) in 4 proteins

GH3
  THMIRHAM_12400 (NagZ) [BCN93455.1]
GH13
  THMIRHAM_21800 [BCN94395.1]
  THMIRHAM_21740 [BCN94389.1]
GH23
  THMIRHAM_07280 [BCN92943.1]
  THMIRHAM_07590 [BCN92974.1]
  THMIRHAM_13600 [BCN93575.1]
  THMIRHAM_00790 [BCN92294.1]
GH23+CBM50+CBM50+CBM50+CBM50
  THMIRHAM_13590 [BCN93574.1]
GH57
  THMIRHAM_04690 (fragment) [BCN92684.1]
GH77
  THMIRHAM_04700 (MalQ) [BCN92685.1]
GH103
  THMIRHAM_17890 [BCN94004.1]
GHnc
  THMIRHAM_20060 [BCN94221.1]
  THMIRHAM_08460 (MltG) [BCN93061.1]
GT2
  THMIRHAM_17100 [BCN93925.1]
  THMIRHAM_08800 [BCN93095.1]
GT2+GT2
  THMIRHAM_05410 [BCN92756.1]
GT2+GT4
  THMIRHAM_05320 [BCN92747.1]
GT4
  THMIRHAM_04880 [BCN92703.1]
  THMIRHAM_21760 (SpS) [BCN94391.1]
GT5
  THMIRHAM_04720 (GlgA) [BCN92687.1]
GT9
  THMIRHAM_17340 (WaaC) [BCN93949.1]
GT19
  THMIRHAM_12160 (LpxB) (fragment) [BCN93431.1]
GT28
  THMIRHAM_16530 (MurG) [BCN93868.1]
GT30
  THMIRHAM_22040 (Kdta_2) [BCN94419.1]
  THMIRHAM_04610 (Kdta_1) [BCN92676.1]
GT35
  THMIRHAM_04730 (GlgP) [BCN92688.1]
GT51
  THMIRHAM_20820 (PonA) [BCN94297.1]
GT81
  THMIRHAM_21810 [BCN94396.1]
GT107+GT107
  THMIRHAM_05170 (KpsC) [BCN92732.1]
GT119
  THMIRHAM_06570 [BCN92872.1]
  THMIRHAM_16540 (FtsW) [BCN93869.1]
GT121
  THMIRHAM_17300 [BCN93945.1]
GTnc
  THMIRHAM_04790 (RkpO) [BCN92694.1]
  THMIRHAM_04830 [BCN92698.1]
CE11
  THMIRHAM_16330 (LpxC) [BCN93848.1]
CBM48+GH13
  THMIRHAM_04710 (GlgB) [BCN92686.1]
CBM50
  THMIRHAM_11950 [BCN93410.1]
  THMIRHAM_14270 (AmiB) [BCN93642.1]